Bile acid biosynthesis in Toxostoma redivivum

Class: Lipid metabolism. Proteins placed by automatic annotation (unreviewed entries).

Other members. Genes: Cyp7a1 (TOXRED_R10434, A0A7K5ISM3)
